Peptidoglycan biosynthesis in Mannheimia varigena USDA-ARS-USMARC-1296

Class: Cell wall biogenesis. Proteins placed by automatic annotation (unreviewed entries).

Member: D-alanine--D-alanine ligase (EC 6.3.2.4). Genes: ddl (X808_17500, W0QEH0)
  2 D-alanine + ATP = D-alanyl-D-alanine + ADP + phosphate + H(+) [RHEA:11224]
Member: UDP-N-acetylmuramate dehydrogenase (EC 1.3.1.98). Genes: murB (X808_2100, W0Q8W7)
  UDP-N-acetyl-alpha-D-muramate + NADP(+) = UDP-N-acetyl-3-O-(1-carboxyvinyl)-alpha-D-glucosamine + NADPH + H(+) [RHEA:12248]
Member: glutamate racemase (EC 5.1.1.3). Genes: murI (X808_190, W0Q9M4)
  L-glutamate = D-glutamate [RHEA:12813]
Member: UDP-N-acetylmuramoyl-L-alanine--D-glutamate ligase (EC 6.3.2.9). Genes: murD (X808_17460, W0QCM0)
  UDP-N-acetyl-alpha-D-muramoyl-L-alanine + D-glutamate + ATP = UDP-N-acetyl-alpha-D-muramoyl-L-alanyl-D-glutamate + ADP + phosphate + H(+) [RHEA:16429]
Member: UDP-N-acetylglucosamine 1-carboxyvinyltransferase (EC 2.5.1.7). Genes: murA (X808_4730, W0Q8W5)
  phosphoenolpyruvate + UDP-N-acetyl-alpha-D-glucosamine = UDP-N-acetyl-3-O-(1-carboxyvinyl)-alpha-D-glucosamine + phosphate [RHEA:18681]
Member: UDP-N-acetylmuramate--L-alanine ligase (EC 6.3.2.8). Genes: murC (X808_17490, W0QBK9)
  UDP-N-acetyl-alpha-D-muramate + L-alanine + ATP = UDP-N-acetyl-alpha-D-muramoyl-L-alanine + ADP + phosphate + H(+) [RHEA:23372]
Member: UDP-N-acetylmuramoyl-L-alanyl-D-glutamate--2,6-diaminopimelate ligase (EC 6.3.2.13). Genes: murE (X808_17420, W0QDB5)
  UDP-N-acetyl-alpha-D-muramoyl-L-alanyl-D-glutamate + meso-2,6-diaminopimelate + ATP = UDP-N-acetyl-alpha-D-muramoyl-L-alanyl-gamma-D-glutamyl-meso-2,6-diaminopimelate + ADP + phosphate + H(+) [RHEA:23676]
Member: peptidoglycan glycosyltransferase (EC 2.4.99.28). Genes: mrdB (X808_490, W0QBF8), X808_18710 (W0QCY3), X808_6150 (W0QD18), ftsW (X808_17470, W0QDB9)
  [GlcNAc-(1->4)-Mur2Ac(oyl-L-Ala-gamma-D-Glu-L-Lys-D-Ala-D-Ala)](n)-di-trans,octa-cis-undecaprenyl diphosphate + beta-D-GlcNAc-(1->4)-Mur2Ac(oyl-L-Ala-gamma-D-Glu-L-Lys-D-Ala-D-Ala)-di-trans,octa-cis-undecaprenyl diphosphate = [GlcNAc-(1->4)-Mur2Ac(oyl-L-Ala-gamma-D-Glu-L-Lys-D-Ala-D-Ala)](n+1)-di-trans,octa-cis-undecaprenyl diphosphate + di-trans,octa-cis-undecaprenyl diphosphate + H(+) [RHEA:23708]
Member: UDP-N-acetylmuramoyl-tripeptide--D-alanyl-D-alanine ligase (EC 6.3.2.10). Genes: murF (X808_17440, W0QBK5)
  D-alanyl-D-alanine + UDP-N-acetyl-alpha-D-muramoyl-L-alanyl-gamma-D-glutamyl-meso-2,6-diaminopimelate + ATP = UDP-N-acetyl-alpha-D-muramoyl-L-alanyl-gamma-D-glutamyl-meso-2,6-diaminopimeloyl-D-alanyl-D-alanine + ADP + phosphate + H(+) [RHEA:28374]
Member: phospho-N-acetylmuramoyl-pentapeptide-transferase (EC 2.7.8.13). Genes: mraY (X808_17450, W0QEG6)
  UDP-N-acetyl-alpha-D-muramoyl-L-alanyl-gamma-D-glutamyl-meso-2,6-diaminopimeloyl-D-alanyl-D-alanine + di-trans,octa-cis-undecaprenyl phosphate = di-trans,octa-cis-undecaprenyl diphospho-N-acetyl-alpha-D-muramoyl-L-alanyl-D-glutamyl-meso-2,6-diaminopimeloyl-D-alanyl-D-alanine + UMP [RHEA:28386]
Member: undecaprenyldiphospho-muramoylpentapeptide beta-N-acetylglucosaminyltransferase (EC 2.4.1.227). Genes: murG (X808_17480, W0QGB8)
  di-trans,octa-cis-undecaprenyl diphospho-N-acetyl-alpha-D-muramoyl-L-alanyl-D-glutamyl-meso-2,6-diaminopimeloyl-D-alanyl-D-alanine + UDP-N-acetyl-alpha-D-glucosamine = di-trans,octa-cis-undecaprenyl diphospho-[N-acetyl-alpha-D-glucosaminyl-(1->4)]-N-acetyl-alpha-D-muramoyl-L-alanyl-D-glutamyl-meso-2,6-diaminopimeloyl-D-alanyl-D-alanine + UDP + H(+) [RHEA:31227]
Other members. Genes: mrdA (X808_480, W0Q8F7), murJ (X808_630, W0Q8H0), X808_510 (W0Q9Q8), ftsI (X808_17410, W0QCL5), X808_17030 (W0QG75)
